Target: Klhdc2
Organism: Rattus norvegicus (translated from human by orthology)
Evidence: text mining, prediction, high-throughput screens or automatic expansion of pathway diagrams; not curated as such by hand
Identifier: Q3KRE6
Protein name: Kelch domain-containing protein 2

Text-mined or predicted regulation:
- Transcription factors without a cited paper, each regulates transcription of Klhdc2: A0A8I5ZMQ8, E2f4, Egr1, Ets1, Foxp1, Gata3, Hnf4a, Mitf, Tfap2c [PAZAR, DoRothEA confidence D]; A6KIC0, Rara, Tgif2, Zfx [ReMap, DoRothEA confidence D]; Foxa1 [ENCODE-proximal, PAZAR, DoRothEA confidence D]; Hbp1 [ARACNe-GTEx, ReMap, DoRothEA confidence C]